Organism: Vanilla planifolia
Source: MapMan bin assignment (PLAZA 5.0)

Cyclic pyranopterin monophosphate synthase (1):
HPP92_023784

Accessory protein (2):
HPP92_002925 HPP92_028636

MapMan bin: Coenzyme metabolism > molybdenum cofactor biosynthesis > precursor Z biosynthesis
Identifier: 7.1.1
Parent bin: Coenzyme metabolism > molybdenum cofactor biosynthesis
Child terms with annotated genes: Coenzyme metabolism > molybdenum cofactor biosynthesis > precursor Z biosynthesis > cyclic pyranopterin monophosphate synthase (CNX2) (1); Coenzyme metabolism > molybdenum cofactor biosynthesis > precursor Z biosynthesis > accessory protein (CNX3) (2)
